Organism: Pseudorhodoplanes sinuspersici. Proteins placed by automatic annotation (unreviewed entries).

Sub-pathway: dimethylallyl diphosphate from (2E)-4-hydroxy-3-methylbutenyl diphosphate
Step 1 of 1: 4-hydroxy-3-methylbut-2-enyl diphosphate reductase (EC 1.17.7.4). Genes: ispH (CAK95_04500, A0A1W6ZLY7)
  isopentenyl diphosphate + 2 oxidized [2Fe-2S]-[ferredoxin] + H2O = (2E)-4-hydroxy-3-methylbut-2-enyl diphosphate + 2 reduced [2Fe-2S]-[ferredoxin] + 2 H(+) [RHEA:24488]
  dimethylallyl diphosphate + 2 oxidized [2Fe-2S]-[ferredoxin] + H2O = (2E)-4-hydroxy-3-methylbut-2-enyl diphosphate + 2 reduced [2Fe-2S]-[ferredoxin] + 2 H(+) [RHEA:24825]
Step 1 of 1: 4-hydroxy-3-methylbut-2-enyl diphosphate reductase (EC 1.17.7.4). Genes: ispH (CAK95_04265, A0A1W6ZLZ8)
  dimethylallyl diphosphate + 2 oxidized [2Fe-2S]-[ferredoxin] + H2O = (2E)-4-hydroxy-3-methylbut-2-enyl diphosphate + 2 reduced [2Fe-2S]-[ferredoxin] + 2 H(+) [RHEA:24825]
  isopentenyl diphosphate + 2 oxidized [2Fe-2S]-[ferredoxin] + H2O = (2E)-4-hydroxy-3-methylbut-2-enyl diphosphate + 2 reduced [2Fe-2S]-[ferredoxin] + 2 H(+) [RHEA:24488]

Pathway: dimethylallyl diphosphate biosynthesis (isoprenoid biosynthesis) in Pseudorhodoplanes sinuspersici.
